MapMan bin: Vesicle trafficking > post-Golgi trafficking > clathrin coated vesicle (CCV) machinery > CCV plasma membrane detachment
Species: Salvia bowleyana
Database: MapMan bin assignment (PLAZA 5.0)
Identifier: 22.3.1.9
Parent bin: Vesicle trafficking > post-Golgi trafficking > clathrin coated vesicle (CCV) machinery
Child terms with annotated genes: Vesicle trafficking > post-Golgi trafficking > clathrin coated vesicle (CCV) machinery > CCV plasma membrane detachment > dynamin (DRP2) (3)

Vesicle trafficking > post-Golgi trafficking > clathrin coated vesicle (CCV) machinery > CCV plasma membrane detachment > dynamin (DRP2) (3):
- SalBow6G4472
- SalBow7G4622
- SalBow6G4750
